Folate Metabolism in Mannheimia haemolytica M42548
Subsystem of EMBL GEMs Mannheimia haemolytica M42548, a genome-scale metabolic model of Mannheimia haemolytica M42548. It holds 10 reactions and 8 genes.
The model file names no subsystems; reactions are grouped by the subsystem or pathway that their identifiers have in BiGG, VMH, KEGG or MetaCyc, so a group may be only a fragment of its pathway.

1. Dihydrofolate reductase
   7,8-Dihydrofolate + NADP+ <=> NADPH + Folate  (cytosol)
   Genes: folA

2. Glycolaldehyde dehydrogenase, EC 1.2.1.21
   Glycolaldehyde + H2O + NAD+ => Glycolate + 2 H+ + NADH  (cytosol)
   Genes: aldA

3. Methylenetetrahydrofolate dehydrogenase (NADP), EC 1.5.1.5
   5,10-Methylenetetrahydrofolate + NADP+ <=> 5,10-Methenyltetrahydrofolate + NADPH  (cytosol)
   Genes: folD

4. Methenyltetrahydrofolate cyclohydrolase, EC 3.5.4.9
   H2O + 5,10-Methenyltetrahydrofolate <=> 10-Formyltetrahydrofolate + H+  (cytosol)
   Genes: folD

5. Formyltetrahydrofolate deformylase, EC 3.5.1.10
   10-Formyltetrahydrofolate + H2O => Formate + H+ + 5,6,7,8-Tetrahydrofolate  (cytosol)
   Genes: purU

6. Tetrahydrofolate aminomethyltransferase, EC 2.1.2.10
   H2O + 5,10-Methenyltetrahydrofolate => 5-Formyltetrahydrofolate + H+  (cytosol)
   Genes: glyA

7. Aminomethyltransferase, EC 2.1.2.10
   5-Formyltetrahydrofolate + H+ => H2O + 5,10-Methenyltetrahydrofolate  (cytosol)
   Genes: WP_006250352.1

8. 5,10-methylenetetrahydrofolate reductase (NADH), EC 1.5.1.20
   2 H+ + 5,10-Methylenetetrahydrofolate + NADH => 5-Methyltetrahydrofolate + NAD+  (cytosol)
   Genes: WP_044000245.1

9. 5,10-methylenetetrahydrofolate reductase (NADH), EC 1.5.1.20
   H+ + 5,10-Methylenetetrahydrofolate + NADH => 5-Methyltetrahydrofolate + NAD+  (cytosol)
   Genes: WP_044000245.1

10. 5 10 methylenetetrahydrofolatereductase  NADPH, EC 1.5.1.20
   2 H+ + 5,10-Methylenetetrahydrofolate + NADPH => 5-Methyltetrahydrofolate + NADP+  (cytosol)
   Genes: CKG22_RS04255